L-phenylalanine degradation in Arenibacter nanhaiticus

Class: Amino-acid degradation. Proteins placed by automatic annotation (unreviewed entries).

Other members. Genes: SAMN04487911_1249 (A0A1M6K111)
